A KEGG organism pathway
Organism: Vigna umbellata (ricebean) (Eukaryotes > Plants > Eudicots > Pea family)
Genes are placed on KEGG's reference pathway by orthology. The organism may not use every step.

Reactions
* 2-Aminoethylphosphonate => CMP-2-aminoethylphosphonate. CTP + 2-Aminoethylphosphonate <=> Diphosphate + CMP-2-aminoethylphosphonate (R04247, EC 2.7.7.14). Catalysed by ethanolamine-phosphate cytidylyltransferase: 124820892, 124846930.
* CMP-2-aminoethylphosphonate => Diacylglyceryl-2-aminoethylphosphonate. CMP-2-aminoethylphosphonate + 1,2-Diacyl-sn-glycerol <=> CMP + Diacylglyceryl-2-aminoethylphosphonate (R04920, EC 2.7.8.1). Catalysed by ethanolaminephosphotransferase: 124847935.
* N-Trimethyl-2-aminoethylphosphonate => CMP-N-trimethyl-2-aminoethylphosphonate. CTP + N-Trimethyl-2-aminoethylphosphonate <=> Diphosphate + CMP-N-trimethyl-2-aminoethylphosphonate (R02590, EC 2.7.7.15). Catalysed by choline-phosphate cytidylyltransferase: 124838671, 124838915.

Compounds on the reference map, across all species
Pyruvate; Acetate; Glycine; Formate; Phosphoenolpyruvate; Acetaldehyde; D-Ribose 5-phosphate; D-Ribose 1,5-bisphosphate; Methane; 3-Phosphonopyruvate; Phosphonoacetaldehyde; 2-Aminoethylphosphonate; L-Phosphinothricin; 2-Amino-3-phosphonopropanoate; CMP-2-aminoethylphosphonate; CMP-N-trimethyl-2-aminoethylphosphonate; Diacylglyceryl-2-aminoethylphosphonate; Diacylglyceryl-N-trimethyl-2-aminoethylphosphonate; Lipophosphonoglycan; (2-Amino-1-hydroxyethyl)phosphonate; N-Monomethyl-2-aminoethylphosphonate; N-Dimethyl-2-aminoethylphosphonate; Ceramide 2-aminoethylphosphonate; Phosphonoacetate; Ciliatocholate; 1-Carboxyvinyl carboxyphosphonate; 3-(Hydrohydroxyphosphoryl)pyruvate; 2-Hydroxyethylphosphonate; Hydroxymethylphosphonate; Phosphonoformate; Bialaphos; N-Trimethyl-2-aminoethylphosphonate; Rhizocticin B; 2-Oxo-4-phosphonobutanoate; FR 900098; Formylphosphonate; Rhizocticin A; Phosphonoformyl-CMP; 2-Phosphinomethylmalate; Deamino-alpha-keto-demethylphosphinothricin; N-Acetyldemethylphosphinothricin; N-Acetyldemethylphosphinothricin tripeptide; N-Acetylbialaphos; N-Acetylphosphinothricin; Rhizocticin C; Rhizocticin D; Demethylphosphinothricin; Methylphosphonate; alpha-D-Ribose 1-methylphosphonate 5-triphosphate; alpha-D-Ribose 1-methylphosphonate 5-phosphate; alpha-D-Ribose 1,2-cyclic phosphate 5-phosphate; D-Ribose 2,5-bisphosphate; 3-Phosphinomethylmalate; 2-Acetamidoethylphosphonate; N-Ethylacetamide; (R)-2-(Phosphonomethyl)malate; (1R)-(2-Amino-1-hydroxyethyl)phosphonate

This pathway is Phosphonate and phosphinate metabolism - Vigna umbellata (ricebean).
KEGG pathway vum00440
Class: Metabolism > Metabolism of other amino acids

Natural products containing carbon-phosphorous bonds, so-called C-P compounds, are derivatives of phosphonate and phosphinate with substitution of alkyl group for hydrogen of phosphorus-hydrogen bonds. C-P compounds have been found in many organisms, but only protists and bacteria, mostly Actinobacteria, have biosynthetic capacity. A common reaction in the biosynthetic pathway is C-P bond forming reaction from phosphoenolpyruvate (PEP) to phosphonopyruvate (PnPy) catalyzed by PEP phosphomutase. 2-Aminoethylphosphonate (AEP) is the most abundant C-P compound in the natural world. AEP derivatives include phosphonoprotein, phosphonoglycan, and phosphonolipid. Other known C-P compounds are bioactive substances used in medicine (antibiotics) and agriculture (herbicide) such as fosfomycin, FR-33289, rhizocticin, and bialaphos.

Related pathways
* Glycolysis / Gluconeogenesis; Pentose phosphate pathway; Glycine, serine and threonine metabolism
